Hydrogen sulfide biosynthesis in Colwellia demingiae

Class: Sulfur metabolism. Proteins placed by automatic annotation (unreviewed entries).

Sub-pathway: sulfite from sulfate
Step 1 of 3: sulfate adenylyltransferase (EC 2.7.7.4). Genes: cysD (ESZ36_01185, A0A5C6QS07), cysN (ESZ36_01180, A0A5C6QSE5)
  sulfate + ATP + H(+) = adenosine 5'-phosphosulfate + diphosphate [RHEA:18133]
Step 2 of 3: adenylyl-sulfate kinase (EC 2.7.1.25). Genes: cysC (ESZ36_01170, A0A5C6QT64)
  adenosine 5'-phosphosulfate + ATP = 3'-phosphoadenylyl sulfate + ADP + H(+) [RHEA:24152]
Step 3 of 3: phosphoadenylyl-sulfate reductase (thioredoxin) (EC 1.8.4.8). Genes: cysH (ESZ36_04095, A0A5C6QQ92)
  [thioredoxin]-disulfide + sulfite + adenosine 3',5'-bisphosphate + 2 H(+) = [thioredoxin]-dithiol + 3'-phosphoadenylyl sulfate [RHEA:11724]

Sub-pathway: hydrogen sulfide from sulfite (NADPH route)
Step 1 of 1: assimilatory sulfite reductase (NADPH) (EC 1.8.1.2). Genes: cysI (ESZ36_04090, A0A5C6QPN8), ESZ36_04085 (A0A5C6QQF1)
  hydrogen sulfide + 3 NADP(+) + 3 H2O = sulfite + 3 NADPH + 4 H(+) [RHEA:13801]
